Galactose metabolism in Burkholderia reimsis

Class: Carbohydrate metabolism. Proteins placed by automatic annotation (unreviewed entries).

Member: UDP-glucose 4-epimerase (EC 5.1.3.2). Genes: galE (DPV79_31480, A0A365QLH8), galE (DPV79_09590, A0A365QXZ9)
  UDP-alpha-D-glucose = UDP-alpha-D-galactose [RHEA:22168]
